A KEGG organism pathway
Organism: Gymnodraco acuticeps (Eukaryotes > Animals > Fishes > other Teleostei)
Genes are placed on KEGG's reference pathway by orthology. The organism may not use every step.

## Interactions and regulation (reference wiring, genes placed by orthology)
Key: -> activation, -| inhibition, => induced expression, =| repressed expression, --- binding, -+- dissociation, ..> indirect effect, -/- lost interaction, ... state change.
csnk1e/117536873 [CSNK1E] phosphorylates per2
per2 -> the complex of csnk1e/117536873 [CSNK1E] + per2
the complex of csnk1e/117536873 [CSNK1E] + per2 ... the complex of csnk1e/117536873 [CSNK1E] + per2
the complex of csnk1e/117536873 [CSNK1E] + per2 ... the complex of csnk1e/117536873 [CSNK1E] + per2
the complex of csnk1e/117536873 [CSNK1E] + per2 -| the complex of bmal1a/117552469 [ARNTL] + clockb/clocka
the complex of bmal1a/117552469 [ARNTL] + clockb/clocka => per2; dbpb/hlfa/117535306 [HLF]
dbpb/hlfa/117535306 [HLF] => clockb/clocka; bmal1a/117552469 [ARNTL]
the complex of lsm12b + atxn2l/atxn2/117544982 [ATXN2] -> per2 (indirect effect)

## Genes
clockb (117537954): clock circadian regulator b isoform X1 [K02223; EC 2.3.1.48]
clocka (117555237): circadian locomoter output cycles protein kaput isoform X1 [K02223; EC 2.3.1.48]
117552469: aryl hydrocarbon receptor nuclear translocator-like protein 1 isoform X1 [K02296]
bmal1a (117553246): aryl hydrocarbon receptor nuclear translocator-like 1a isoform X1 [K02296]
per2 (117558380): LOW QUALITY PROTEIN: period circadian protein homolog 2 [K02633]
gsk3ba (117535811): glycogen synthase kinase-3 beta isoform X1 [K03083; EC 2.7.11.26]
csnk1e (117535821): LOW QUALITY PROTEIN: casein kinase I [K08960; EC 2.7.11.1]
117536873: casein kinase 1, epsilon [K08960; EC 2.7.11.1]
dbpb (117533443): D site albumin promoter binding protein b isoform X1 [K09057]
117535306: thyrotroph embryonic factor-like [K09057]
hlfa (117539837): HLF transcription factor, PAR bZIP family member a [K09057]
atxn2l (117539809): ataxin-2 [K23625]
117544982: ataxin-2 [K23625]
atxn2 (117558628): ataxin-2 [K23625]
lsm12b (117547373): protein LSM12 [K23643]

The pathway described above: Circadian rhythm - fly - Gymnodraco acuticeps
KEGG pathway gacu04711
Class: Organismal Systems > Environmental adaptation

Circadian rhythm is an internal biological clock, which enables to sustain an approximately 24-hour rhythm in the absence of environmental cues. In the fruit fly Drosophila melanogaster, seven genes that contribute to the central clock function are known: period (per), timeless (tim), Clock (Clk), cycle (cyc), vrille (vri), double-time (dbt), and shaggy (sgg). The core of the circadian clock consists of molecular feedback loops where per and tim gene products (PER and TIM proteins) eventually turn off their own transcription. The CLK/CYC heterodimer activates transcription of per and tim genes, while the PER and TIM repressor proteins accumulate in the cytoplasm. After nuclear entry of PER and TIM, transcription is inhibited by direct binding of the PER/TIM heterodimer to the CLK/CYC heterodimer. This shutoff lasts until the PER and TIM proteins are degraded allowing a new round of transcription to occur.
